Pathway: nebivolol pharmacodynamics pathway
Species: Chlorocebus sabaeus
Database: Rat Genome Database Pathway Ontology annotations
Description: The pathway of nebivolol-target interaction and of the biochemical or physiological responses to drug. The drug is a selective antagonist of beta adrenergic type 1 receptor. Genetic variations can cause differences in the response of the organism to the drug.
Identifier: PW:0001912
Parent terms: is a nebivolol drug pathway
Evidence codes: ISO sequence orthology

Genes annotated directly: ISO from SMPDB (59):
ABCC8 ABCC9 ADRB1 AGTR1 ATP1A1 ATP1A2 ATP1A3 ATP1A4 ATP1B1 ATP1B2 ATP1B3 ATP1B4 ATP2A2 CACNA1C CACNA1G CACNA1H CACNA2D2 CACNB1 CALM1 CHRM2 DLG1 FXYD2 HCN4 ITPR1 KCNA5
KCND3 KCNE1 KCNE2 KCNH2 KCNIP2 KCNJ11 KCNJ2 KCNJ3 KCNJ4 KCNJ5 KCNJ8 KCNK1 KCNQ1 MYLK PLCB1 PLN PRKACA PRKAR1A RYR2 SCN5A SLC8A1 SNTA1 SNTB1 SNTB2 TNNC1
TNNC2 TNNI1 TNNI2 TNNI3 TNNT1 TNNT2 TNNT3 TPM1 TPM2
